Folate biosynthesis in Candidatus Phytoplasma mali
Subsystem of KBase model GCF_000026205.1, a genome-scale metabolic model of Candidatus Phytoplasma mali. It holds 4 reactions.
The model file names no subsystems; reactions are grouped by the subsystem or pathway that their identifiers have in BiGG, VMH, KEGG or MetaCyc, so a group may be only a fragment of its pathway.

1. 2-Amino-4-hydroxy-6-(erythro-1,2,3-trihydroxypropyl) dihydropteridine triphosphate phosphohydrolase (alkaline optimum) (rxn03167_c0), EC 3.1.3.1
   3 H2O + 7,8-Dihydroneopterin 3'-triphosphate => 3 Phosphate + 3 H+ + Dihydroneopterin  (cytosol)
   KEGG R04620

2. 2-amino-4-hydroxy-6-(D-erythro-1,2,3-trihydroxypropyl)-7,8-dihydropteridine glycolaldehyde-lyase (rxn02504_c0), EC 4.1.2.25
   Dihydroneopterin => Glycolaldehyde + 6-hydroxymethyl dihydropterin  (cytosol)
   KEGG R03504

3. 2-amino-4-hydroxy-6-hydroxymethyl-7,8-dihydropteridine:4-aminobenzoate 2-amino-4-hydroxydihydropteridine-6-methenyltransferase (rxn02200_c0), EC 2.5.1.15
   ABEE + 6-hydroxymethyl dihydropterin => H2O + Dihydropteroate  (cytosol)
   KEGG R03066

4. 7,8-dihydropteroate:L-glutamate ligase (ADP-forming) (rxn01603_c0), EC 6.3.2.12, 6.3.2.17
   ATP + L-Glutamate + Dihydropteroate => ADP + Phosphate + H+ + Dihydrofolate  (cytosol)
   KEGG R02237